L-arginine biosynthesis in Nocardiopsis sinuspersici

Class: Amino-acid biosynthesis. Proteins placed by automatic annotation (unreviewed entries).

Sub-pathway: N(2)-acetyl-L-ornithine from L-glutamate
Step 1 of 4: amino-acid N-acetyltransferase (EC 2.3.1.1); glutamate N-acetyltransferase (EC 2.3.1.35). Genes: argJ (NOSIN_13230, A0A1V3C2N8), argJ (NOSIN_19345, A0A1V3C5B5)
  L-glutamate + acetyl-CoA = N-acetyl-L-glutamate + CoA + H(+) [RHEA:24292]
  N(2)-acetyl-L-ornithine + L-glutamate = N-acetyl-L-glutamate + L-ornithine [RHEA:15349]
Step 2 of 4: acetylglutamate kinase (EC 2.7.2.8). Genes: argB (NOSIN_13225, A0A1V3C2F7)
  N-acetyl-L-glutamate + ATP = N-acetyl-L-glutamyl 5-phosphate + ADP [RHEA:14629]
Step 3 of 4: N-acetyl-gamma-glutamyl-phosphate reductase (EC 1.2.1.38). Genes: argC (NOSIN_13235, A0A1V3C1I4)
  N-acetyl-L-glutamate 5-semialdehyde + phosphate + NADP(+) = N-acetyl-L-glutamyl 5-phosphate + NADPH + H(+) [RHEA:21588]
Step 4 of 4: acetylornithine transaminase (EC 2.6.1.11). Genes: argD (NOSIN_13220, A0A1V3C1W8)
  N(2)-acetyl-L-ornithine + 2-oxoglutarate = N-acetyl-L-glutamate 5-semialdehyde + L-glutamate [RHEA:18049]

Sub-pathway: carbamoyl phosphate from bicarbonate
Step 1 of 1: carbamoyl-phosphate synthase (glutamine-hydrolyzing) (EC 6.3.5.5). Genes: carA (NOSIN_13425, A0A1V3C1W2)
  hydrogencarbonate + L-glutamine + 2 ATP + H2O = carbamoyl phosphate + L-glutamate + 2 ADP + phosphate + 2 H(+) [RHEA:18633]
  L-glutamine + H2O = L-glutamate + NH4(+) [RHEA:15889]
Step 1 of 1: carbamoyl-phosphate synthase (glutamine-hydrolyzing) (EC 6.3.5.5); carbamoyl-phosphate synthase (ammonia) (EC 6.3.4.16). Genes: carB (NOSIN_13420, A0A1V3C217)
  hydrogencarbonate + L-glutamine + 2 ATP + H2O = carbamoyl phosphate + L-glutamate + 2 ADP + phosphate + 2 H(+) [RHEA:18633]
  hydrogencarbonate + NH4(+) + 2 ATP = carbamoyl phosphate + 2 ADP + phosphate + 2 H(+) [RHEA:18029]

Sub-pathway: L-arginine from L-ornithine and carbamoyl phosphate
Step 2 of 3: argininosuccinate synthase (EC 6.3.4.5). Genes: argG (NOSIN_15820, A0A1V3C382)
  L-citrulline + L-aspartate + ATP = 2-(N(omega)-L-arginino)succinate + AMP + diphosphate + H(+) [RHEA:10932]
Step 3 of 3: argininosuccinate lyase (EC 4.3.2.1). Genes: argH (NOSIN_13200, A0A1V3C1I1)
  2-(N(omega)-L-arginino)succinate = fumarate + L-arginine [RHEA:24020]

Not placed at a step:
Other members. Genes: NOSIN_13205 (A0A1V3C1N1), argR (NOSIN_13210, A0A1V3C2A6)
